One subsystem of Gut microbiome atlas model msp_1818, a genome-scale metabolic model of unclassified Saccharopolyspora (metagenomic species pangenome msp_1818): 15 reactions.
The model file names no subsystems; reactions are grouped by the subsystem or pathway that their identifiers have in BiGG, VMH, KEGG or MetaCyc, so a group may be only a fragment of its pathway.

1. (R)-Mevalonate:NADP+ oxidoreductase (CoA acylating), EC 1.1.1.34
   2 NADP + CoA + Mevalonic acid ⇌ 2 NADPH + 2 H+ + HMG-CoA  (cytosol)

2. ATP:(R)-5-phosphomevalonate phosphotransferase, EC 2.7.4.2
   ATP + 5-phosphomevalonate ⇌ ADP + 5-diphosphomevalonate  (cytosol)

3. ATP:(R)-5-diphosphomevalonate carboxy-lyase (dehydrating), EC 4.1.1.33
   ATP + 5-diphosphomevalonate → ADP + Phosphate + CO2 + Isopentenyldiphosphate  (cytosol)

4. Isopentenyl-diphosphate delta3-delta2-isomerase, EC 5.3.3.2
   Isopentenyldiphosphate ⇌ DMAPP  (cytosol)

5. Dimethylallyl-diphosphate:isopentenyl-diphosphate, EC 2.5.1.1, 2.5.1.10, 2.5.1.29
   Isopentenyldiphosphate + DMAPP → PPi + Geranyldiphosphate  (cytosol)

6. Geranyl-diphosphate:isopentenyl-diphosphate geranyltrans-transferase, EC 2.5.1.1, 2.5.1.10, 2.5.1.29
   Isopentenyldiphosphate + Geranyldiphosphate → PPi + Farnesyldiphosphate  (cytosol)

7. trans,trans-Farnesyl-diphosphate:isopentenyl-diphosphate, EC 2.5.1.29
   Isopentenyldiphosphate + Farnesyldiphosphate → PPi + Geranylgeranyl diphosphate  (cytosol)

8. Hexaprenyl-pyrophosphate-synthase, EC 2.5.1.83
   3 Isopentenyldiphosphate + Farnesyldiphosphate → 3 PPi + all-trans-Hexaprenyl diphosphate  (cytosol)

9. Z-farnesyl diphosphate synthase, EC 2.5.1.68
   Isopentenyldiphosphate + Geranyldiphosphate → PPi + (2Z,6E)-Farnesyl diphosphate  (cytosol)

10. di-trans,poly-cis-Decaprenyl-diphosphate:isopentenyl-diphosphate, EC 2.5.1.31
   7 Isopentenyldiphosphate + trans,trans,cis-Geranylgeranyl diphosphate → 7 PPi + Bactoprenyl diphosphate  (cytosol)

11. 2-trans,6-trans-farnesol:NADP+ 1-oxidoreductase, EC 1.1.1.216
   NADPH + H+ + 2-trans,6-trans-Farnesal → NADP + 2-trans,6-trans-Farnesol  (cytosol)

12. CTP: 2-C-Methyl-D-erythritol 4-phosphate cytidylyltransferase, EC 2.7.7.60
   CTP + 2-C-methyl-D-erythritol4-phosphate ⇌ PPi + 4--cytidine5-diphospho-2-C-methyl-D-erythritol  (cytosol)

13. (E)-4-hydroxy-3-methylbut-2-en-1-yl-diphosphate:oxidized ferredoxinoxidoreductase (hydrating), EC 1.17.7.1
   2-C-methyl-D-erythritol2-4-cyclodiphosphate + 2 Reducedferredoxin ⇌ H2O + 1-Hydroxy-2-methyl-2-butenyl 4-diphosphate + 2 Oxidizedferredoxin  (cytosol)

14. isopentenyl-diphosphate:NAD(P)+ oxidoreductase, EC 1.17.1.2
   NADPH + H+ + 1-Hydroxy-2-methyl-2-butenyl 4-diphosphate → H2O + NADP + Isopentenyldiphosphate  (cytosol)

15. 1-hydroxy-2-methyl-2-(E)-butenyl 4-diphosphate reductase (dmpp), EC 1.17.1.2
   NADH + H+ + 1-Hydroxy-2-methyl-2-butenyl 4-diphosphate → H2O + NAD + DMAPP  (cytosol)

Subsystem: Terpenoid backbone biosynthesis